Organism: Drosophila melanogaster

Inferred computationally, by protein orthology, from the curated human pathway; names of forms and residue numbers follow that pathway's proteins.

Steps in order:

Step 1: p-Y705-STAT3 dimerizes
2 phospho-Stat92E(1-770) {O4'-phospho-L-tyrosine at 705} → p-Y705-STAT3 dimer
Compartment: cytosol
Where:
  p-Y705-STAT3 dimer = complex of 2 phospho-Stat92E(1-770) {O4'-phospho-L-tyrosine at 705}
PMID: 7512451, 12554859, 18848449, 12832402, 21447371, 7510216, 21098725
Next: step 2

Step 2: p-Y705-STAT3 dimer translocates from cytosol to nucleoplasm
p-Y705-STAT3 dimer [cytosol] → p-Y705-STAT3 dimer [nucleoplasm]
PMID: 15919823, 7512451, 24470978, 12554859, 18848449, 23434585

Participating genes (1): Stat92E

Name of the pathway: Interleukin-10 signaling
Reactome R-DME-6783783; GO: cytokine-mediated signaling pathway (GO:0019221)

Part of: Signaling by Interleukins

PMID: 11244051, 8495497, 8402911, 1899106, 1533240, 1940369, 1940799, 11739506, 1371884, 7684412, 10433356, 2531194, 1541819, 24058765, 7790826, 15032600, 14746814, 1730874, 9312047, 10508240, 8102388, 20087682, 25656053, 16982608